Organism: Dyadobacter luticola. Proteins placed by automatic annotation (unreviewed entries).

Sub-pathway: 2-amino-4-hydroxy-6-hydroxymethyl-7,8-dihydropteridine diphosphate from 7,8-dihydroneopterin triphosphate
Step 3 of 4: dihydroneopterin aldolase (EC 4.1.2.25). Genes: folB (FEN17_21050, A0A5R9KSG0)
  7,8-dihydroneopterin = 6-hydroxymethyl-7,8-dihydropterin + glycolaldehyde [RHEA:10540]

Sub-pathway: 5,6,7,8-tetrahydrofolate from 7,8-dihydrofolate
Step 1 of 1: dihydrofolate reductase (EC 1.5.1.3). Genes: FEN17_13300 (A0A5R9KWB3), FEN17_16025 (A0A5R9KXE8)
  (6S)-5,6,7,8-tetrahydrofolate + NADP(+) = 7,8-dihydrofolate + NADPH + H(+) [RHEA:15009]

Not placed at a step:
Other members. Genes: folK (FEN17_24690, A0A5R9KP75)

Pathway: tetrahydrofolate biosynthesis (cofactor biosynthesis) in Dyadobacter luticola.
